A KEGG organism pathway
Organism: Leadbettera azotonutricia (Prokaryotes > Bacteria > Spirochaetota > Leadbettera)
Projected from a reference pathway through KEGG orthologs, so not all of it need apply to this organism.

Reactions
Nitrogen => Ammonia. 16 ATP + Nitrogen + 8 Reduced ferredoxin + 8 H+ + 16 H2O <=> 16 Orthophosphate + 16 ADP + 8 Oxidized ferredoxin + 2 Ammonia + Hydrogen (R05185, EC 1.18.6.1). Catalysed by nitrogenase molybdenum-iron protein alpha chain: TREAZ_1480, TREAZ_1496, nifD (TREAZ_3217); nitrogenase iron protein NifH: nifH_1 (TREAZ_1487), TREAZ_1721, TREAZ_2259, nifH_2 (TREAZ_3214); nitrogenase molybdenum-iron protein beta chain: TREAZ_1479, TREAZ_1495, TREAZ_1719, nifK (TREAZ_3218).
Ammonia => L-Glutamine. ATP + L-Glutamate + Ammonia <=> ADP + Orthophosphate + L-Glutamine (R00253, EC 6.3.1.2). Catalysed by glutamine synthetase: TREAZ_2961.
L-Glutamate <=> Ammonia. L-Glutamate + NADP+ + H2O <=> 2-Oxoglutarate + Ammonia + NADPH + H+ (R00248, EC 1.4.1.13). Catalysed by glutamate synthase (NADPH) large chain: TREAZ_1587; glutamate synthase (NADPH) small chain: TREAZ_1585, gltA (TREAZ_2284).
L-Glutamine => L-Glutamate. 2 L-Glutamate + NADP+ <=> L-Glutamine + 2-Oxoglutarate + NADPH + H+ (R00114, EC 1.4.1.13). Catalysed by glutamate synthase (NADPH) large chain: TREAZ_1587; glutamate synthase (NADPH) small chain: TREAZ_1585, gltA.

Compounds on the reference map, across all species
Oxygen; CO2; Ammonia; L-Glutamate; Formate; L-Glutamine; Nitrite; Carbamoyl phosphate; Hydroxylamine; Nitrate; HCO3-; Formamide; Nitric oxide; Nitrogen; Nitrile; Nitrous oxide; Cyanate; Carbamate; Hydrazine; Nitroalkane

This pathway is Nitrogen metabolism - Leadbettera azotonutricia.
KEGG pathway taz00910
Class: Metabolism > Energy metabolism

The biological process of the nitrogen cycle is a complex interplay among different microorganisms catalyzing different reactions, where nitrogen is found in various oxidation states ranging from +5 in nitrate to -3 in ammonia. The core nitrogen cycle involves four reduction pathways and two oxidation pathways. Nitrogen fixation is the process of reducing atmospheric molecular nitrogen to ammonia, a biologically useful reduced form incorporated into amino acids and other vital compounds. The ability of fixing atmospheric nitrogen by the nitrogenase enzyme complex is present in restricted prokaryotes (diazotrophs). The other reduction pathways are assimilatory nitrate reduction and dissimilatory nitrate reduction both for conversion to ammonia, and denitrification. Denitrification is a respiration in which nitrate or nitrite is reduced as a terminal electron acceptor under low oxygen or anoxic conditions, producing gaseous nitrogen compounds (N2, NO and N2O) to the atmosphere. The two oxidation pathways are nitrification and anaerobic ammonium oxidation (anammox). Nitrification is the oxidation of ammonia (NH3) with oxygen into nitrite followed by the oxidation of nitrite into nitrate. The first step is performed by ammonia-oxidizing microorganisms (e.g., Nitrosomonas and Nitrosococcus) and the second step by nitrite-oxidizing microorganisms (e.g., Nitrobacter). Anammox is a biochemical process of oxidizing ammonium (NH4+) into dinitrogen gas (N2) using nitrite as an electron acceptor. It occurs in the anammoxosome, a membrane bound compartment inside the cytoplasm, of anammox bacteria (e.g., Planctomycetes).

Modules complete in this genome
Nitrogen fixation, nitrogen => ammonia (M00175)

Related pathways
Arginine biosynthesis; Alanine, aspartate and glutamate metabolism; Cyanoamino acid metabolism; Glyoxylate and dicarboxylate metabolism; Methane metabolism; Other carbon fixation pathways
